Organism: Spirodela polyrhiza
Source: MapMan bin assignment (MapMan store resource 545)

Genes assigned to this bin (1):
- yp_004769634.1

MapMan bin: Photosynthesis > photophosphorylation > chlororespiration > NADH dehydrogenase-like (NDH) complex > subcomplex A > component NdhK
Identifier: 1.1.8.1.2.4
Parent bin: Photosynthesis > photophosphorylation > chlororespiration > NADH dehydrogenase-like (NDH) complex > subcomplex A
